One subsystem of AGORA2 Peptoniphilus indolicus ATCC 29427, a genome-scale metabolic model of Peptoniphilus indolicus ATCC 29427, version 2.01: 5 reactions and 3 genes.
Reactions are grouped by the subsystem they have in other AGORA2 strains.

1. Citrate Lyase, EC 4.1.3.6
   Citrate → Acetate + Oxaloacetate  (cytoplasm)
   Genes: g.28898.CDS.1219 or g.28898.CDS.1426

2. ITP oxaloacetate carboxy lyase adding ITP phosphoenolpyruvate forming, irreversible
   ITP(3-) + Oxaloacetate → Carbon dioxide + IDP(3-) + Phosphoenolpyruvate  (cytoplasm)
   Genes: g.28898.CDS.1435

3. succinate dehyrdogenase, EC 1.3.99.1
   Flavin adenine dinucleotide reduced + Ubiquinone-8 ⇌ Flavin adenine dinucleotide oxidized + Ubiquinol-8  (cytoplasm)

4. fumarate reductase, EC 1.3.99.1
   Fumarate + Ubiquinol-8 → Ubiquinone-8 + Succinate  (cytoplasm)

5. succinate dehydrogenase, EC 1.3.5.2
   Flavin adenine dinucleotide oxidized + Succinate ⇌ Flavin adenine dinucleotide reduced + Fumarate  (cytoplasm)

Genes: g.28898.CDS.1219, g.28898.CDS.1426, g.28898.CDS.1435

Subsystem: Citric acid cycle